Arginine biosynthesis - Ruoffia tabacinasalis
KEGG pathway rtf00220
Organism: Ruoffia tabacinasalis (Prokaryotes > Bacteria > Bacilli > Ruoffia)
Projected from a reference pathway through KEGG orthologs, so not all of it need apply to this organism.
Only part of this genome's gene assignments is listed here.
Class: Metabolism > Amino acid metabolism

Ornithine-ammonia cycle (module M00978, partly present):
(1) Ammonia => L-Glutamine. ATP + L-Glutamate + Ammonia <=> ADP + Orthophosphate + L-Glutamine (R00253, EC 6.3.1.2). Catalysed by glutamine synthetase: glnA (VQP54_05755), glnA (VQP54_06620).
(2) L-Glutamine => Carbamoyl phosphate. Reaction R00575.
(3) Carbamoyl phosphate => L-Citrulline. Carbamoyl phosphate + L-Ornithine <=> Orthophosphate + L-Citrulline (R01398, EC 2.1.3.3). Catalysed by ornithine carbamoyltransferase: argF (VQP54_10520).
(4) L-Citrulline => N-(L-Arginino)succinate. Reaction R01954.
(5) N-(L-Arginino)succinate => L-Arginine. N-(L-Arginino)succinate <=> Fumarate + L-Arginine (R01086, EC 4.3.2.1). Catalysed by argininosuccinate lyase: argH (VQP54_04695).
(6) L-Arginine => CO2 + Ammonia. Reaction R13308.

Further reactions:
  N-Acetyl-L-glutamate => N-Acetyl-L-glutamate 5-phosphate. ATP + N-Acetyl-L-glutamate <=> ADP + N-Acetyl-L-glutamate 5-phosphate (R02649, EC 2.7.2.8). Catalysed by acetylglutamate kinase: argB (VQP54_10505).
  N-Acetyl-L-glutamate 5-phosphate => N-Acetyl-L-glutamate 5-semialdehyde. N-Acetyl-L-glutamate 5-semialdehyde + Orthophosphate + NADP+ <=> N-Acetyl-L-glutamate 5-phosphate + NADPH + H+ (R03443, EC 1.2.1.38). Catalysed by N-acetyl-gamma-glutamyl-phosphate reductase: argC (VQP54_10515).

Modules complete in this genome:
  Ornithine biosynthesis, glutamate => ornithine (M00028)
